Organism: Glycine max
Source: MapMan bin assignment (PLAZA 5.0)

Genes assigned to this bin (3):
- Glyma.10G208900
- Glyma.15G003800
- Glyma.17G173700

MapMan bin: Photosynthesis > photophosphorylation > photosystem I > PS-I complex > component PsaI
Identifier: 1.1.4.2.9
Parent bin: Photosynthesis > photophosphorylation > photosystem I > PS-I complex
